Sphingolipid metabolism in Arabidopsis thaliana

Class: Lipid metabolism. Proteins placed by automatic annotation (unreviewed entries).

Member: serine C-palmitoyltransferase (EC 2.3.1.50). Genes: At3g48790 (F4JF53)
  L-serine + hexadecanoyl-CoA + H(+) = 3-oxosphinganine + CO2 + CoA [RHEA:14761]
Other members. Genes: GCS (At2g19880, F4ITI0), Q944R4, GCS (A0A068J625)
